Other types of O-glycan biosynthesis - Geitlerinema sp. PCC 7407
KEGG pathway gei00514
Organism: Geitlerinema sp. PCC 7407 (Prokaryotes > Bacteria > Cyanobacteriota > Geitlerinema)
The steps and any description are KEGG's general ones. This genome's genes are matched to them by orthology.
Only part of this genome's gene assignments is listed here.
Class: Metabolism > Glycan biosynthesis and metabolism

Reactions:
* Dolichyl phosphate D-mannose + [Protein]-L-serine <=> Dolichyl phosphate + G13027 (R07620, EC 2.4.1.109). Catalysed by dolichyl-phosphate-mannose-protein mannosyltransferase: GEI7407_3627.
